EMBL GEMs Acholeplasma granularum ATCC 19168: Amino Acid Metabolism
Organism: Acholeplasma granularum ATCC 19168
3 reactions and 2 genes.
The model file names no subsystems; reactions are grouped by the subsystem or pathway that their identifiers have in BiGG, VMH, KEGG or MetaCyc, so a group may be only a fragment of its pathway.

reaction | equation | compartment | EC | gene rule | PMID
L-alanine dehydrogenase | L-Alanine + H2O + NAD+ -> H+ + NADH + Ammonium + Pyruvate | cytosol | 1.4.1.1 | WP_025724428.1 | -
Pyridoxal-5-phosphate synthase | Glyceraldehyde 3-phosphate + L-Glutamine + Alpha-D-Ribose 5-phosphate -> L-Glutamate + H+ + 3 H2O + Phosphate + Pyridoxal 5'-phosphate | cytosol | - | - | -
Ornithine transacetylase | N2-Acetyl-L-ornithine + L-Glutamate <-> N-Acetyl-L-glutamate + Ornithine | cytosol | 2.3.1.35 | WP_025724716.1 | -

Genes: WP_025724428.1, WP_025724716.1